EMBL GEMs Slackia heliotrinireducens DSM 20476: Transport, extracellular
Organism: Slackia heliotrinireducens DSM 20476
32 reactions and 18 genes.
The model file names no subsystems; reactions are grouped by the subsystem or pathway that their identifiers have in BiGG, VMH, KEGG or MetaCyc, so a group may be only a fragment of its pathway.

1. Acetaldehyde reversible transport
   Acetaldehyde [extracellular space] <-> Acetaldehyde [cytosol]
   Genes: none (spontaneous)

2. 2 oxoglutarate reversible transport via symport
   2-Oxoglutarate [extracellular space] + H+ [extracellular space] <-> 2-Oxoglutarate [cytosol] + H+ [cytosol]
   Genes: WP_012799793.1

3. L alanine reversible transport via proton symport
   L-Alanine [extracellular space] + H+ [extracellular space] <-> L-Alanine [cytosol] + H+ [cytosol]
   Genes: WP_012797884.1 or WP_012799493.1

4. Alanine-Sodium symporter
   L-Alanine [extracellular space] + Sodium [extracellular space] -> L-Alanine [cytosol] + Sodium [cytosol]
   Genes: WP_012797884.1 or WP_041422529.1

5. CO2 transporter via diffusion
   CO2 [extracellular space] <-> CO2 [cytosol]
   Genes: none (spontaneous)

6. M-diaminopimelic acid ABC transport
   ATP [cytosol] + H2O [cytosol] + Meso-2,6-Diaminoheptanedioate [extracellular space] -> Meso-2,6-Diaminoheptanedioate [cytosol] + ADP [cytosol] + H+ [cytosol] + Phosphate [cytosol]

7. D lactate transport via proton symport
   H+ [extracellular space] + D-Lactate [extracellular space] <-> H+ [cytosol] + D-Lactate [cytosol]
   Genes: WP_012798903.1

8. Formate transport via diffusion
   Formate [extracellular space] <-> Formate [cytosol]
   Genes: WP_012799620.1

9. Glycolate transport via proton symport, reversible
   Glycolate [extracellular space] + H+ [extracellular space] <-> Glycolate [cytosol] + H+ [cytosol]
   Genes: WP_012798903.1

10. Glycine reversible transport via proton symport
   Glycine [extracellular space] + H+ [extracellular space] <-> Glycine [cytosol] + H+ [cytosol]
   Genes: WP_012797884.1

11. Guanine transport
   Guanine [extracellular space] <-> Guanine [cytosol]

12. H2O transport via diffusion
   H2O [extracellular space] <-> H2O [cytosol]
   Genes: WP_012798338.1 (can also be spontaneous)

13. H2St
   Hydrogen sulfide [extracellular space] <-> Hydrogen sulfide [cytosol]
   Genes: none (spontaneous)

14. Hypoxanthine transport
   Hypoxanthine [extracellular space] <-> Hypoxanthine [cytosol]

15. L lactate reversible transport via proton symport
   H+ [extracellular space] + L-Lactate [extracellular space] <-> H+ [cytosol] + L-Lactate [cytosol]
   Genes: WP_012798903.1

16. Sodium proton antiporter  HNA is 11
   Sodium [cytosol] + H+ [extracellular space] -> H+ [cytosol] + Sodium [extracellular space]
   Genes: WP_012797369.1 or WP_012797863.1 or WP_083762248.1

17. Ammonia reversible transport
   Ammonium [extracellular space] <-> Ammonium [cytosol]
   Genes: none (spontaneous)

18. NO transport (diffusion)
   Nitric oxide [extracellular space] <-> Nitric oxide [cytosol]

19. O2 transport  diffusion
   O2 [extracellular space] <-> O2 [cytosol]
   Genes: none (spontaneous)

20. Phosphate reversible transport via symport
   H+ [extracellular space] + Phosphate [extracellular space] <-> H+ [cytosol] + Phosphate [cytosol]
   Genes: WP_012797771.1 or WP_012799794.1

21. Pantothenate reversible transport via proton symport
   H+ [extracellular space] + (R)-Pantothenate [extracellular space] <-> H+ [cytosol] + (R)-Pantothenate [cytosol]

22. Pantothenate sodium symporter
   Sodium [extracellular space] + (R)-Pantothenate [extracellular space] <-> Sodium [cytosol] + (R)-Pantothenate [cytosol]
   Genes: WP_012797631.1

23. L proline reversible transport via proton symport
   H+ [extracellular space] + L-Proline [extracellular space] <-> H+ [cytosol] + L-Proline [cytosol]
   Genes: WP_012797318.1 or WP_012797715.1

24. Na+/Proline-L symporter
   Sodium [extracellular space] + L-Proline [extracellular space] -> Sodium [cytosol] + L-Proline [cytosol]
   Genes: WP_012797715.1

25. Pyridoxine transport via diffusion
   Pyridoxine [extracellular space] <-> Pyridoxine [cytosol]

26. L-serine via sodium symport
   Sodium [extracellular space] + L-Serine [extracellular space] -> Sodium [cytosol] + L-Serine [cytosol]
   Genes: WP_012798196.1

27. Spermidine transport out via proton antiport
   Spermidine [cytosol] + H+ [extracellular space] -> H+ [cytosol] + Spermidine [extracellular space]
   Genes: WP_012797308.1

28. Succinate transport via proton symport
   H+ [extracellular space] + Succinate [extracellular space] <-> H+ [cytosol] + Succinate [cytosol]
   Genes: WP_012799793.1

29. Thiamine transport in via proton symport
   H+ [extracellular space] + Thiamin [extracellular space] -> H+ [cytosol] + Thiamin [cytosol]

30. L-threonine  via sodium symport
   Sodium [extracellular space] + L-Threonine [extracellular space] -> Sodium [cytosol] + L-Threonine [cytosol]
   Genes: WP_012798196.1

31. Uracil transport via facilated diffusion
   Uracil [extracellular space] <-> Uracil [cytosol]
   Genes: WP_012797626.1

32. Xanthine reversible transport
   Xanthine [extracellular space] <-> Xanthine [cytosol]

Genes: WP_012799793.1, WP_012797884.1, WP_012799493.1, WP_041422529.1, WP_012798903.1, WP_012799620.1, WP_012798338.1, WP_012797369.1, WP_012797863.1, WP_083762248.1, WP_012797771.1, WP_012799794.1, WP_012797631.1, WP_012797318.1, WP_012797715.1, WP_012798196.1, WP_012797308.1, WP_012797626.1